Organism: Thiocapsa rosea. Proteins placed by automatic annotation (unreviewed entries).

Other members. Genes: BDD21_2022 (A0A495V5M7)

Pathway: trehalose biosynthesis (glycan biosynthesis) in Thiocapsa rosea.
